External stimuli response > pathogen > pattern-triggered immunity (PTI) network > bacterial elicitor response > protein kinase (BSK1)
Durio zibethinus, MapMan bin assignment (PLAZA 5.0)

Identifier: 26.9.1.1.2
Parent bin: External stimuli response > pathogen > pattern-triggered immunity (PTI) network > bacterial elicitor response

Genes assigned to this bin (3):
- Duzib093G1787
- Duzib116G0549
- Duzib132G0313
